LPS core biosynthesis in Desulfonatronospira thiodismutans ASO3-1

Class: Bacterial outer membrane biogenesis. Proteins placed by automatic annotation (unreviewed entries).

Member: lipid IVA 3-deoxy-D-manno-octulosonic acid transferase (EC 2.4.99.12). Genes: Dthio_PD3047 (D6SLQ7)
  lipid IVA (E. coli) + CMP-3-deoxy-beta-D-manno-octulosonate = alpha-Kdo-(2->6)-lipid IVA (E. coli) + CMP + H(+) [RHEA:28066]
